Bile acid biosynthesis in Scleropages formosus

Class: Lipid metabolism. Proteins placed by automatic annotation (unreviewed entries).

Other members. Genes: LOC108937652 (A0A8C9QSA1), LOC108929603 (A0A8C9RNY3)
